L-threonine biosynthesis in Methylobacterium haplocladii

Class: Amino-acid biosynthesis. Proteins placed by automatic annotation (unreviewed entries).

Sub-pathway: L-threonine from L-aspartate
Step 1 of 5: aspartate kinase (EC 2.7.2.4). Genes: lysC (MHA02_22630, A0A512IQD1)
  L-aspartate + ATP = 4-phospho-L-aspartate + ADP [RHEA:23776]
Step 2 of 5: aspartate-semialdehyde dehydrogenase (EC 1.2.1.11). Genes: asd (MHA02_40640, A0A512IVD3)
  L-aspartate 4-semialdehyde + phosphate + NADP(+) = 4-phospho-L-aspartate + NADPH + H(+) [RHEA:24284]
Step 4 of 5: homoserine kinase (EC 2.7.1.39). Genes: thrB (MHA02_15400, A0A512IND8)
  L-homoserine + ATP = O-phospho-L-homoserine + ADP + H(+) [RHEA:13985]
Step 5 of 5: threonine synthase (EC 4.2.3.1). Genes: thrC (MHA02_36500, A0A512IU84)
  O-phospho-L-homoserine + H2O = L-threonine + phosphate [RHEA:10840]

Not placed at a step:
Other members. Genes: MHA02_28460 (A0A512IS43)
